Urate degradation in Escovopsis weberi

Class: Purine metabolism. Proteins placed by automatic annotation (unreviewed entries).

Sub-pathway: (S)-allantoin from urate
Step 1 of 3: factor independent urate hydroxylase (EC 1.7.3.3). Genes: ESCO_004404 (A0A0M8MY82)
  urate + O2 + H2O = 5-hydroxyisourate + H2O2 [RHEA:21368]
